# RNA processing > organelle machinery > post-transcriptional gene expression regulation > plastidial transcript stability factor (HCF152)

Organism: Lupinus albus
Source: MapMan bin assignment (PLAZA 5.0)

Genes assigned to this bin (2):
- Lalb_Chr02g0153641
- Lalb_Chr06g0171381

Identifier: 16.11.5.4
Parent bin: RNA processing > organelle machinery > post-transcriptional gene expression regulation
